# Phenylalanine metabolism - Alkalimarinus sediminis
KEGG pathway asem00360
Organism: Alkalimarinus sediminis (Prokaryotes > Bacteria > other Gammaproteobacteria > Alkalimarinus)
The steps and any description are KEGG's general ones. This genome's genes are matched to them by orthology.
Class: Metabolism > Amino acid metabolism

Reactions:
- Phenylpyruvate <=> L-Phenylalanine. L-Phenylalanine + 2-Oxoglutarate <=> Phenylpyruvate + L-Glutamate (R00694, EC 2.6.1.1, 2.6.1.9). Catalysed by aspartate aminotransferase: NNL22_08795; histidinol-phosphate aminotransferase: hisC (NNL22_04005), hisC (NNL22_08840).
- D-Phenylalanine <=> Phenylpyruvate. D-Phenylalanine + 2-Oxoglutarate <=> Phenylpyruvate + D-Glutamate (R01582, EC 2.6.1.21). Catalysed by D-alanine transaminase: NNL22_12250.
- 2-Phenylacetamide => Phenylacetic acid. 2-Phenylacetamide + H2O <=> Phenylacetic acid + Ammonia (R02540, EC 3.5.1.4). Catalysed by amidase: NNL22_00585.
